One subsystem of Chaetoceros_gracilis (zimmermann-kogadeeva-group/Practical_Metabolic_modelling), a genome-scale metabolic model of Chaetoceros neogracilis: 1121 reactions and 6 genes (part 3 of 10).
The model file names no subsystems; reactions are grouped by the subsystem or pathway that their identifiers have in BiGG, VMH, KEGG or MetaCyc, so a group may be only a fragment of its pathway.

223. Acyl-CoA: diacylglycerol acyltransferase (16:0/16:1(9Z)/18:3(6Z,9Z,12Z))
   1,2-Diacyl-sn-glycerol(16:0/16:1(9Z)) + (6Z,9Z,12Z)-octadecatrienoyl-CoA => CoA + Triacylglycerol (16:0/16:1(9Z)/18:3(6Z,9Z,12Z))  (cytosol)
   Genes: g20404_t1 or g2340_t1 or g3239_t1 or g4600_t1

224. Acyl-CoA: diacylglycerol acyltransferase (18:2(9Z,12Z)/16:0/16:1(9Z))
   1,2-Diacyl-sn-glycerol(18:2(9Z,12Z)/16:0) + (9Z)-hexadecenoyl-CoA => CoA + Triacylglycerol (18:2(9Z,12Z)/16:0/16:1(9Z))  (cytosol)
   Genes: g20404_t1 or g2340_t1 or g3239_t1 or g4600_t1

225. Acyl-CoA: diacylglycerol acyltransferase (16:1(9Z)/14:0/18:3(6Z,9Z,12Z))
   1,2-Diacyl-sn-glycerol(16:1(9Z)/14:0) + (6Z,9Z,12Z)-octadecatrienoyl-CoA => CoA + Triacylglycerol (16:1(9Z)/14:0/18:3(6Z,9Z,12Z))  (cytosol)
   Genes: g20404_t1 or g2340_t1 or g3239_t1 or g4600_t1

226. Acyl-CoA: diacylglycerol acyltransferase (14:0/20:4(5Z,8Z,11Z,14Z)/16:1(9Z))
   1,2-Diacyl-sn-glycerol(14:0/20:4(5Z,8Z,11Z,14Z)) + (9Z)-hexadecenoyl-CoA => CoA + Triacylglycerol (14:0/20:4(5Z,8Z,11Z,14Z)/16:1(9Z))  (cytosol)
   Genes: g20404_t1 or g2340_t1 or g3239_t1 or g4600_t1

227. Acyl-CoA: diacylglycerol acyltransferase (14:0/20:5(5Z,8Z,11Z,14Z,17Z)/22:6(4Z,7Z,10Z,13Z,16Z,19Z))
   1,2-Diacyl-sn-glycerol(14:0/20:5(5Z,8Z,11Z,14Z,17Z)) + (4Z,7Z,10Z,13Z,16Z,19Z)-docosahexaenoyl-CoA => CoA + Triacylglycerol (14:0/20:5(5Z,8Z,11Z,14Z,17Z)/22:6(4Z,7Z,10Z,13Z,16Z,19Z))  (cytosol)
   Genes: g20404_t1 or g2340_t1 or g3239_t1 or g4600_t1

228. Acyl-CoA: diacylglycerol acyltransferase (14:0/20:5(5Z,8Z,11Z,14Z,17Z)/18:2(9Z,12Z))
   1,2-Diacyl-sn-glycerol(14:0/20:5(5Z,8Z,11Z,14Z,17Z)) + (9Z,12Z)-octadecadienoyl-CoA => CoA + Triacylglycerol (14:0/20:5(5Z,8Z,11Z,14Z,17Z)/18:2(9Z,12Z))  (cytosol)
   Genes: g20404_t1 or g2340_t1 or g3239_t1 or g4600_t1

229. Acyl-CoA: diacylglycerol acyltransferase (14:0/20:5(5Z,8Z,11Z,14Z,17Z)/20:4(5Z,8Z,11Z,14Z))
   1,2-Diacyl-sn-glycerol(14:0/20:5(5Z,8Z,11Z,14Z,17Z)) + (5Z,8Z,11Z,14Z)-eicosatetraenoyl-CoA => CoA + Triacylglycerol (14:0/20:5(5Z,8Z,11Z,14Z,17Z)/20:4(5Z,8Z,11Z,14Z))  (cytosol)
   Genes: g20404_t1 or g2340_t1 or g3239_t1 or g4600_t1

230. Acyl-CoA: diacylglycerol acyltransferase (14:0/20:5(5Z,8Z,11Z,14Z,17Z)/14:0)
   1,2-Diacyl-sn-glycerol(14:0/20:5(5Z,8Z,11Z,14Z,17Z)) + Tetradecanoyl-CoA (C14:0) => CoA + Triacylglycerol (14:0/20:5(5Z,8Z,11Z,14Z,17Z)/14:0)  (cytosol)
   Genes: g20404_t1 or g2340_t1 or g3239_t1 or g4600_t1

231. Acyl-CoA: diacylglycerol acyltransferase (16:0/20:4(5Z,8Z,11Z,14Z)/16:0)
   1,2-Diacyl-sn-glycerol(16:0/20:4(5Z,8Z,11Z,14Z)) + Palmitoyl-CoA (C16:0) => CoA + Triacylglycerol (16:0/20:4(5Z,8Z,11Z,14Z)/16:0)  (cytosol)
   Genes: g20404_t1 or g2340_t1 or g3239_t1 or g4600_t1

232. Acyl-CoA: diacylglycerol acyltransferase (16:1(9Z)/14:0/18:2(9Z,12Z))
   1,2-Diacyl-sn-glycerol(16:1(9Z)/14:0) + (9Z,12Z)-octadecadienoyl-CoA => CoA + Triacylglycerol (16:1(9Z)/14:0/18:2(9Z,12Z))  (cytosol)
   Genes: g20404_t1 or g2340_t1 or g3239_t1 or g4600_t1

233. Acyl-CoA: diacylglycerol acyltransferase (16:1(9Z)/14:0/16:0)
   1,2-Diacyl-sn-glycerol(16:1(9Z)/14:0) + Palmitoyl-CoA (C16:0) => CoA + Triacylglycerol (16:1(9Z)/14:0/16:0)  (cytosol)
   Genes: g20404_t1 or g2340_t1 or g3239_t1 or g4600_t1

234. Acyl-CoA: diacylglycerol acyltransferase (16:0/20:5(5Z,8Z,11Z,14Z,17Z)/20:4(5Z,8Z,11Z,14Z))
   1,2-Diacyl-sn-glycerol(16:0/20:5(5Z,8Z,11Z,14Z,17Z)) + (5Z,8Z,11Z,14Z)-eicosatetraenoyl-CoA => CoA + Triacylglycerol (16:0/20:5(5Z,8Z,11Z,14Z,17Z)/20:4(5Z,8Z,11Z,14Z))  (cytosol)
   Genes: g20404_t1 or g2340_t1 or g3239_t1 or g4600_t1

235. Acyl-CoA: diacylglycerol acyltransferase (16:0/20:5(5Z,8Z,11Z,14Z,17Z)/18:3(6Z,9Z,12Z))
   1,2-Diacyl-sn-glycerol(16:0/20:5(5Z,8Z,11Z,14Z,17Z)) + (6Z,9Z,12Z)-octadecatrienoyl-CoA => CoA + Triacylglycerol (16:0/20:5(5Z,8Z,11Z,14Z,17Z)/18:3(6Z,9Z,12Z))  (cytosol)
   Genes: g20404_t1 or g2340_t1 or g3239_t1 or g4600_t1

236. Acyl-CoA: diacylglycerol acyltransferase (18:2(9Z,12Z)/20:5(5Z,8Z,11Z,14Z,17Z)/20:4(5Z,8Z,11Z,14Z))
   1,2-Diacyl-sn-glycerol(18:2(9Z,12Z)/20:5(5Z,8Z,11Z,14Z,17Z)) + (5Z,8Z,11Z,14Z)-eicosatetraenoyl-CoA => CoA + Triacylglycerol (18:2(9Z,12Z)/20:5(5Z,8Z,11Z,14Z,17Z)/20:4(5Z,8Z,11Z,14Z))  (cytosol)
   Genes: g20404_t1 or g2340_t1 or g3239_t1 or g4600_t1

237. Acyl-CoA: diacylglycerol acyltransferase (16:0/20:5(5Z,8Z,11Z,14Z,17Z)/22:6(4Z,7Z,10Z,13Z,16Z,19Z))
   1,2-Diacyl-sn-glycerol(16:0/20:5(5Z,8Z,11Z,14Z,17Z)) + (4Z,7Z,10Z,13Z,16Z,19Z)-docosahexaenoyl-CoA => CoA + Triacylglycerol (16:0/20:5(5Z,8Z,11Z,14Z,17Z)/22:6(4Z,7Z,10Z,13Z,16Z,19Z))  (cytosol)
   Genes: g20404_t1 or g2340_t1 or g3239_t1 or g4600_t1

238. Acyl-CoA: diacylglycerol acyltransferase (16:0/20:5(5Z,8Z,11Z,14Z,17Z)/18:2(9Z,12Z))
   1,2-Diacyl-sn-glycerol(16:0/20:5(5Z,8Z,11Z,14Z,17Z)) + (9Z,12Z)-octadecadienoyl-CoA => CoA + Triacylglycerol (16:0/20:5(5Z,8Z,11Z,14Z,17Z)/18:2(9Z,12Z))  (cytosol)
   Genes: g20404_t1 or g2340_t1 or g3239_t1 or g4600_t1

239. Acyl-CoA: diacylglycerol acyltransferase (14:0/20:5(5Z,8Z,11Z,14Z,17Z)/16:0)
   1,2-Diacyl-sn-glycerol(14:0/20:5(5Z,8Z,11Z,14Z,17Z)) + Palmitoyl-CoA (C16:0) => CoA + Triacylglycerol (14:0/20:5(5Z,8Z,11Z,14Z,17Z)/16:0)  (cytosol)
   Genes: g20404_t1 or g2340_t1 or g3239_t1 or g4600_t1

240. Acyl-CoA: diacylglycerol acyltransferase (14:0/20:5(5Z,8Z,11Z,14Z,17Z)/16:1(9Z))
   1,2-Diacyl-sn-glycerol(14:0/20:5(5Z,8Z,11Z,14Z,17Z)) + (9Z)-hexadecenoyl-CoA => CoA + Triacylglycerol (14:0/20:5(5Z,8Z,11Z,14Z,17Z)/16:1(9Z))  (cytosol)
   Genes: g20404_t1 or g2340_t1 or g3239_t1 or g4600_t1

241. Acyl-CoA: diacylglycerol acyltransferase (16:0/20:5(5Z,8Z,11Z,14Z,17Z)/16:0)
   1,2-Diacyl-sn-glycerol(16:0/20:5(5Z,8Z,11Z,14Z,17Z)) + Palmitoyl-CoA (C16:0) => CoA + Triacylglycerol (16:0/20:5(5Z,8Z,11Z,14Z,17Z)/16:0)  (cytosol)
   Genes: g20404_t1 or g2340_t1 or g3239_t1 or g4600_t1

242. Acyl-CoA: diacylglycerol acyltransferase (16:0/16:1(9Z)/16:1(9Z))
   1,2-Diacyl-sn-glycerol(16:0/16:1(9Z)) + (9Z)-hexadecenoyl-CoA => CoA + Triacylglycerol (16:0/16:1(9Z)/16:1(9Z))  (cytosol)
   Genes: g20404_t1 or g2340_t1 or g3239_t1 or g4600_t1

243. Acyl-CoA: diacylglycerol acyltransferase (16:0/16:1(9Z)/16:0)
   1,2-Diacyl-sn-glycerol(16:0/16:1(9Z)) + Palmitoyl-CoA (C16:0) => CoA + Triacylglycerol (16:0/16:1(9Z)/16:0)  (cytosol)
   Genes: g20404_t1 or g2340_t1 or g3239_t1 or g4600_t1

244. Acyl-CoA: diacylglycerol acyltransferase (16:1(9Z)/14:0/16:1(9Z))
   1,2-Diacyl-sn-glycerol(16:1(9Z)/14:0) + (9Z)-hexadecenoyl-CoA => CoA + Triacylglycerol (16:1(9Z)/14:0/16:1(9Z))  (cytosol)
   Genes: g20404_t1 or g2340_t1 or g3239_t1 or g4600_t1

245. Acyl-CoA: diacylglycerol acyltransferase (14:0/20:5(5Z,8Z,11Z,14Z,17Z)/20:5(5Z,8Z,11Z,14Z,17Z))
   1,2-Diacyl-sn-glycerol(14:0/20:5(5Z,8Z,11Z,14Z,17Z)) + (5Z,8Z,11Z,14Z,17Z)-eicosapentaenoyl-CoA => CoA + Triacylglycerol (14:0/20:5(5Z,8Z,11Z,14Z,17Z)/20:5(5Z,8Z,11Z,14Z,17Z))  (cytosol)
   Genes: g20404_t1 or g2340_t1 or g3239_t1 or g4600_t1

246. Acyl-CoA: diacylglycerol acyltransferase (16:0/20:5(5Z,8Z,11Z,14Z,17Z)/20:5(5Z,8Z,11Z,14Z,17Z))
   1,2-Diacyl-sn-glycerol(16:0/20:5(5Z,8Z,11Z,14Z,17Z)) + (5Z,8Z,11Z,14Z,17Z)-eicosapentaenoyl-CoA => CoA + Triacylglycerol (16:0/20:5(5Z,8Z,11Z,14Z,17Z)/20:5(5Z,8Z,11Z,14Z,17Z))  (cytosol)
   Genes: g20404_t1 or g2340_t1 or g3239_t1 or g4600_t1

247. Phospholipid: diacylglycerol acyltransferase (16:1(9Z)/20:4(5Z,8Z,11Z,14Z)/20:4(5Z,8Z,11Z,14Z))
   1,2-Diacyl-sn-glycerol(16:1(9Z)/20:4(5Z,8Z,11Z,14Z)) + Phosphatidylcholine(14:0/20:4(5Z,8Z,11Z,14Z)) => 1-14:0-2-lysophosphatidylcholine + Triacylglycerol (16:1(9Z)/20:4(5Z,8Z,11Z,14Z)/20:4(5Z,8Z,11Z,14Z))  (cytosol)
   Genes: g815_t1

248. Phospholipid: diacylglycerol acyltransferase (16:0/16:0/18:3(6Z,9Z,12Z))
   1,2-Diacyl-sn-glycerol (dihexadecanoyl, n-C16:0) + Phosphatidylcholine(18:2(9Z,12Z)/18:3(6Z,9Z,12Z)) => 1-18:2(9Z,12Z)-2-lysophosphatidylcholine + Triacylglycerol (16:0/16:0/18:3(6Z,9Z,12Z))  (cytosol)
   Genes: g815_t1

249. Phospholipid: diacylglycerol acyltransferase (16:1(9Z)/20:4(5Z,8Z,11Z,14Z)/20:4(5Z,8Z,11Z,14Z))
   1,2-Diacyl-sn-glycerol(16:1(9Z)/20:4(5Z,8Z,11Z,14Z)) + Phosphatidylcholine(16:0/20:4(5Z,8Z,11Z,14Z)) => 1-16:0-2-lysophosphatidylcholine + Triacylglycerol (16:1(9Z)/20:4(5Z,8Z,11Z,14Z)/20:4(5Z,8Z,11Z,14Z))  (cytosol)
   Genes: g815_t1

250. Phospholipid: diacylglycerol acyltransferase (16:1(9Z)/20:4(5Z,8Z,11Z,14Z)/20:4(5Z,8Z,11Z,14Z))
   1,2-Diacyl-sn-glycerol(16:1(9Z)/20:4(5Z,8Z,11Z,14Z)) + Phosphatidylcholine(18:0/20:4(5Z,8Z,11Z,14Z)) => 1-18:0-2-lysophosphatidylcholine + Triacylglycerol (16:1(9Z)/20:4(5Z,8Z,11Z,14Z)/20:4(5Z,8Z,11Z,14Z))  (cytosol)
   Genes: g815_t1

251. Phospholipid: diacylglycerol acyltransferase (16:1(9Z)/20:4(5Z,8Z,11Z,14Z)/20:4(5Z,8Z,11Z,14Z))
   1,2-Diacyl-sn-glycerol(16:1(9Z)/20:4(5Z,8Z,11Z,14Z)) + Phosphatidylcholine(18:1(9Z)/20:4(5Z,8Z,11Z,14Z)) => 1-18:1(9Z)-2-lysophosphatidylcholine + Triacylglycerol (16:1(9Z)/20:4(5Z,8Z,11Z,14Z)/20:4(5Z,8Z,11Z,14Z))  (cytosol)
   Genes: g815_t1

252. Phospholipid: diacylglycerol acyltransferase (16:1(9Z)/20:4(5Z,8Z,11Z,14Z)/20:4(5Z,8Z,11Z,14Z))
   1,2-Diacyl-sn-glycerol(16:1(9Z)/20:4(5Z,8Z,11Z,14Z)) + Phosphatidylcholine(22:6(4Z,7Z,10Z,13Z,16Z,19Z)/20:4(5Z,8Z,11Z,14Z)) => 1-22:6(4Z,7Z,10Z,13Z,16Z,19Z)-2-lysophosphatidylcholine + Triacylglycerol (16:1(9Z)/20:4(5Z,8Z,11Z,14Z)/20:4(5Z,8Z,11Z,14Z))  (cytosol)
   Genes: g815_t1

253. Phospholipid: diacylglycerol acyltransferase (16:0/16:0/18:3(6Z,9Z,12Z))
   1,2-Diacyl-sn-glycerol (dihexadecanoyl, n-C16:0) + Phosphatidylethanolamine(18:0/18:3(6Z,9Z,12Z)) => 1-Acyl-sn-glycero-3-phosphoethanolamine (18:0) + Triacylglycerol (16:0/16:0/18:3(6Z,9Z,12Z))  (cytosol)
   Genes: g815_t1

254. Phospholipid: diacylglycerol acyltransferase (16:1(9Z)/20:4(5Z,8Z,11Z,14Z)/20:4(5Z,8Z,11Z,14Z))
   1,2-Diacyl-sn-glycerol(16:1(9Z)/20:4(5Z,8Z,11Z,14Z)) + Phosphatidylethanolamine(14:0/20:4(5Z,8Z,11Z,14Z)) => 1-Acyl-sn-glycero-3-phosphoethanolamine (n-C14:0) + Triacylglycerol (16:1(9Z)/20:4(5Z,8Z,11Z,14Z)/20:4(5Z,8Z,11Z,14Z))  (cytosol)
   Genes: g815_t1

255. Phospholipid: diacylglycerol acyltransferase (16:1(9Z)/20:4(5Z,8Z,11Z,14Z)/20:4(5Z,8Z,11Z,14Z))
   1,2-Diacyl-sn-glycerol(16:1(9Z)/20:4(5Z,8Z,11Z,14Z)) + Phosphatidylethanolamine(16:0/20:4(5Z,8Z,11Z,14Z)) => 1-Acyl-sn-glycero-3-phosphoethanolamine (n-C16:0) + Triacylglycerol (16:1(9Z)/20:4(5Z,8Z,11Z,14Z)/20:4(5Z,8Z,11Z,14Z))  (cytosol)
   Genes: g815_t1

256. Phospholipid: diacylglycerol acyltransferase (16:1(9Z)/20:4(5Z,8Z,11Z,14Z)/20:4(5Z,8Z,11Z,14Z))
   1,2-Diacyl-sn-glycerol(16:1(9Z)/20:4(5Z,8Z,11Z,14Z)) + Phosphatidylethanolamine(16:1(9Z)/20:4(5Z,8Z,11Z,14Z)) => 1-Acyl-sn-glycero-3-phosphoethanolamine (n-C16:1) + Triacylglycerol (16:1(9Z)/20:4(5Z,8Z,11Z,14Z)/20:4(5Z,8Z,11Z,14Z))  (cytosol)
   Genes: g815_t1

257. Phospholipid: diacylglycerol acyltransferase (16:1(9Z)/20:4(5Z,8Z,11Z,14Z)/20:4(5Z,8Z,11Z,14Z))
   1,2-Diacyl-sn-glycerol(16:1(9Z)/20:4(5Z,8Z,11Z,14Z)) + Phosphatidylethanolamine(18:2(9Z,12Z)/20:4(5Z,8Z,11Z,14Z)) => 1-18:2(9Z,12Z)-2-lysophosphatidylethanolamine + Triacylglycerol (16:1(9Z)/20:4(5Z,8Z,11Z,14Z)/20:4(5Z,8Z,11Z,14Z))  (cytosol)
   Genes: g815_t1

258. Phospholipid: diacylglycerol acyltransferase (16:1(9Z)/20:4(5Z,8Z,11Z,14Z)/20:4(5Z,8Z,11Z,14Z))
   1,2-Diacyl-sn-glycerol(16:1(9Z)/20:4(5Z,8Z,11Z,14Z)) + Phosphatidylethanolamine(18:1(9Z)/20:4(5Z,8Z,11Z,14Z)) => 1-Acyl-sn-glycero-3-phosphoethanolamine (n-C18:1) + Triacylglycerol (16:1(9Z)/20:4(5Z,8Z,11Z,14Z)/20:4(5Z,8Z,11Z,14Z))  (cytosol)
   Genes: g815_t1

259. Phospholipid: diacylglycerol acyltransferase (16:0/16:0/18:3(6Z,9Z,12Z))
   1,2-Diacyl-sn-glycerol (dihexadecanoyl, n-C16:0) + Phosphatidylethanolamine(20:5(5Z,8Z,11Z,14Z,17Z)/18:3(6Z,9Z,12Z)) => 1-20:5(5Z,8Z,11Z,14Z,17Z)-2-lysophosphatidylethanolamine + Triacylglycerol (16:0/16:0/18:3(6Z,9Z,12Z))  (cytosol)
   Genes: g815_t1

260. Phospholipid: diacylglycerol acyltransferase (14:0/20:4(5Z,8Z,11Z,14Z)/16:1(9Z))
   1,2-Diacyl-sn-glycerol(14:0/20:4(5Z,8Z,11Z,14Z)) + Phosphatidylcholine(16:1(9Z)/16:1(9Z)) => 1-16:1(9Z)-2-lysophosphatidylcholine + Triacylglycerol (14:0/20:4(5Z,8Z,11Z,14Z)/16:1(9Z))  (cytosol)
   Genes: g815_t1

261. Phospholipid: diacylglycerol acyltransferase (14:0/20:4(5Z,8Z,11Z,14Z)/16:1(9Z))
   1,2-Diacyl-sn-glycerol(14:0/20:4(5Z,8Z,11Z,14Z)) + Phosphatidylcholine(20:5(5Z,8Z,11Z,14Z,17Z)/16:1(9Z)) => 1-20:5(5Z,8Z,11Z,14Z,17Z)-2-lysophosphatidylcholine + Triacylglycerol (14:0/20:4(5Z,8Z,11Z,14Z)/16:1(9Z))  (cytosol)
   Genes: g815_t1

262. Phospholipid: diacylglycerol acyltransferase (16:1(9Z)/20:4(5Z,8Z,11Z,14Z)/20:4(5Z,8Z,11Z,14Z))
   1,2-Diacyl-sn-glycerol(16:1(9Z)/20:4(5Z,8Z,11Z,14Z)) + Phosphatidylethanolamine(22:6(4Z,7Z,10Z,13Z,16Z,19Z)/20:4(5Z,8Z,11Z,14Z)) => 1-22:6(4Z,7Z,10Z,13Z,16Z,19Z)-2-lysophosphatidylethanolamine + Triacylglycerol (16:1(9Z)/20:4(5Z,8Z,11Z,14Z)/20:4(5Z,8Z,11Z,14Z))  (cytosol)
   Genes: g815_t1

263. Phospholipid: diacylglycerol acyltransferase (16:1(9Z)/14:0/18:3(6Z,9Z,12Z))
   1,2-Diacyl-sn-glycerol(16:1(9Z)/14:0) + Phosphatidylcholine(16:1(9Z)/18:3(6Z,9Z,12Z)) => 1-16:1(9Z)-2-lysophosphatidylcholine + Triacylglycerol (16:1(9Z)/14:0/18:3(6Z,9Z,12Z))  (cytosol)
   Genes: g815_t1

264. Phospholipid: diacylglycerol acyltransferase (16:1(9Z)/14:0/18:3(6Z,9Z,12Z))
   1,2-Diacyl-sn-glycerol(16:1(9Z)/14:0) + Phosphatidylcholine(20:5(5Z,8Z,11Z,14Z,17Z)/18:3(6Z,9Z,12Z)) => 1-20:5(5Z,8Z,11Z,14Z,17Z)-2-lysophosphatidylcholine + Triacylglycerol (16:1(9Z)/14:0/18:3(6Z,9Z,12Z))  (cytosol)
   Genes: g815_t1

265. Phospholipid: diacylglycerol acyltransferase (18:1(9Z)/16:0/16:0)
   1,2-Diacyl-sn-glycerol(18:1(9Z)/16:0) + Phosphatidylethanolamine(14:0/16:0) => 1-Acyl-sn-glycero-3-phosphoethanolamine (n-C14:0) + Triacylglycerol (18:1(9Z)/16:0/16:0)  (cytosol)
   Genes: g815_t1

266. Phospholipid: diacylglycerol acyltransferase (18:1(9Z)/16:0/16:0)
   1,2-Diacyl-sn-glycerol(18:1(9Z)/16:0) + Phosphatidylethanolamine (dihexadecanoyl, n-C16:0) => 1-Acyl-sn-glycero-3-phosphoethanolamine (n-C16:0) + Triacylglycerol (18:1(9Z)/16:0/16:0)  (cytosol)
   Genes: g815_t1

267. Phospholipid: diacylglycerol acyltransferase (18:1(9Z)/16:0/16:0)
   1,2-Diacyl-sn-glycerol(18:1(9Z)/16:0) + Phosphatidylethanolamine(16:1(9Z)/16:0) => 1-Acyl-sn-glycero-3-phosphoethanolamine (n-C16:1) + Triacylglycerol (18:1(9Z)/16:0/16:0)  (cytosol)
   Genes: g815_t1

268. Phospholipid: diacylglycerol acyltransferase (18:1(9Z)/16:1(9Z)/18:1(9Z))
   1,2-Diacyl-sn-glycerol(18:1(9Z)/16:1(9Z)) + Phosphatidylcholine(14:0/18:1(9Z)) => 1-14:0-2-lysophosphatidylcholine + Triacylglycerol (18:1(9Z)/16:1(9Z)/18:1(9Z))  (cytosol)
   Genes: g815_t1

269. Phospholipid: diacylglycerol acyltransferase (18:1(9Z)/16:1(9Z)/18:1(9Z))
   1,2-Diacyl-sn-glycerol(18:1(9Z)/16:1(9Z)) + Phosphatidylcholine(16:0/18:1(9Z)) => 1-16:0-2-lysophosphatidylcholine + Triacylglycerol (18:1(9Z)/16:1(9Z)/18:1(9Z))  (cytosol)
   Genes: g815_t1

270. Phospholipid: diacylglycerol acyltransferase (18:1(9Z)/16:1(9Z)/18:1(9Z))
   1,2-Diacyl-sn-glycerol(18:1(9Z)/16:1(9Z)) + Phosphatidylcholine(18:0/18:1(9Z)) => 1-18:0-2-lysophosphatidylcholine + Triacylglycerol (18:1(9Z)/16:1(9Z)/18:1(9Z))  (cytosol)
   Genes: g815_t1

271. Phospholipid: diacylglycerol acyltransferase (18:1(9Z)/16:1(9Z)/18:1(9Z))
   1,2-Diacyl-sn-glycerol(18:1(9Z)/16:1(9Z)) + Phosphatidylcholine(18:1(9Z)/18:1(9Z)) => 1-18:1(9Z)-2-lysophosphatidylcholine + Triacylglycerol (18:1(9Z)/16:1(9Z)/18:1(9Z))  (cytosol)
   Genes: g815_t1

272. Phospholipid: diacylglycerol acyltransferase (18:1(9Z)/16:0/16:0)
   1,2-Diacyl-sn-glycerol(18:1(9Z)/16:0) + Phosphatidylethanolamine(18:1(9Z)/16:0) => 1-Acyl-sn-glycero-3-phosphoethanolamine (n-C18:1) + Triacylglycerol (18:1(9Z)/16:0/16:0)  (cytosol)
   Genes: g815_t1

273. Phospholipid: diacylglycerol acyltransferase (18:1(9Z)/16:0/16:0)
   1,2-Diacyl-sn-glycerol(18:1(9Z)/16:0) + Phosphatidylethanolamine(22:6(4Z,7Z,10Z,13Z,16Z,19Z)/16:0) => 1-22:6(4Z,7Z,10Z,13Z,16Z,19Z)-2-lysophosphatidylethanolamine + Triacylglycerol (18:1(9Z)/16:0/16:0)  (cytosol)
   Genes: g815_t1

274. Phospholipid: diacylglycerol acyltransferase (18:1(9Z)/16:0/16:0)
   1,2-Diacyl-sn-glycerol(18:1(9Z)/16:0) + Phosphatidylethanolamine(18:2(9Z,12Z)/16:0) => 1-18:2(9Z,12Z)-2-lysophosphatidylethanolamine + Triacylglycerol (18:1(9Z)/16:0/16:0)  (cytosol)
   Genes: g815_t1

275. Phospholipid: diacylglycerol acyltransferase (18:1(9Z)/16:1(9Z)/18:1(9Z))
   1,2-Diacyl-sn-glycerol(18:1(9Z)/16:1(9Z)) + Phosphatidylcholine(22:6(4Z,7Z,10Z,13Z,16Z,19Z)/18:1(9Z)) => 1-22:6(4Z,7Z,10Z,13Z,16Z,19Z)-2-lysophosphatidylcholine + Triacylglycerol (18:1(9Z)/16:1(9Z)/18:1(9Z))  (cytosol)
   Genes: g815_t1

276. Phospholipid: diacylglycerol acyltransferase (18:1(9Z)/16:1(9Z)/18:1(9Z))
   1,2-Diacyl-sn-glycerol(18:1(9Z)/16:1(9Z)) + Phosphatidylethanolamine(14:0/18:1(9Z)) => 1-Acyl-sn-glycero-3-phosphoethanolamine (n-C14:0) + Triacylglycerol (18:1(9Z)/16:1(9Z)/18:1(9Z))  (cytosol)
   Genes: g815_t1

277. Phospholipid: diacylglycerol acyltransferase (18:1(9Z)/16:1(9Z)/18:1(9Z))
   1,2-Diacyl-sn-glycerol(18:1(9Z)/16:1(9Z)) + Phosphatidylethanolamine(16:0/18:1(9Z)) => 1-Acyl-sn-glycero-3-phosphoethanolamine (n-C16:0) + Triacylglycerol (18:1(9Z)/16:1(9Z)/18:1(9Z))  (cytosol)
   Genes: g815_t1

278. Phospholipid: diacylglycerol acyltransferase (18:1(9Z)/16:1(9Z)/18:1(9Z))
   1,2-Diacyl-sn-glycerol(18:1(9Z)/16:1(9Z)) + Phosphatidylethanolamine(16:1(9Z)/18:1(9Z)) => 1-Acyl-sn-glycero-3-phosphoethanolamine (n-C16:1) + Triacylglycerol (18:1(9Z)/16:1(9Z)/18:1(9Z))  (cytosol)
   Genes: g815_t1

279. Phospholipid: diacylglycerol acyltransferase (16:0/20:4(5Z,8Z,11Z,14Z)/16:0)
   1,2-Diacyl-sn-glycerol(16:0/20:4(5Z,8Z,11Z,14Z)) + Phosphatidylcholine(16:1(9Z)/16:0) => 1-16:1(9Z)-2-lysophosphatidylcholine + Triacylglycerol (16:0/20:4(5Z,8Z,11Z,14Z)/16:0)  (cytosol)
   Genes: g815_t1

280. Phospholipid: diacylglycerol acyltransferase (16:0/20:4(5Z,8Z,11Z,14Z)/16:0)
   1,2-Diacyl-sn-glycerol(16:0/20:4(5Z,8Z,11Z,14Z)) + Phosphatidylcholine(20:5(5Z,8Z,11Z,14Z,17Z)/16:0) => 1-20:5(5Z,8Z,11Z,14Z,17Z)-2-lysophosphatidylcholine + Triacylglycerol (16:0/20:4(5Z,8Z,11Z,14Z)/16:0)  (cytosol)
   Genes: g815_t1

281. Phospholipid: diacylglycerol acyltransferase (18:1(9Z)/16:1(9Z)/18:1(9Z))
   1,2-Diacyl-sn-glycerol(18:1(9Z)/16:1(9Z)) + Phosphatidylethanolamine(18:1(9Z)/18:1(9Z)) => 1-Acyl-sn-glycero-3-phosphoethanolamine (n-C18:1) + Triacylglycerol (18:1(9Z)/16:1(9Z)/18:1(9Z))  (cytosol)
   Genes: g815_t1

282. Phospholipid: diacylglycerol acyltransferase (18:1(9Z)/16:1(9Z)/18:1(9Z))
   1,2-Diacyl-sn-glycerol(18:1(9Z)/16:1(9Z)) + Phosphatidylethanolamine(22:6(4Z,7Z,10Z,13Z,16Z,19Z)/18:1(9Z)) => 1-22:6(4Z,7Z,10Z,13Z,16Z,19Z)-2-lysophosphatidylethanolamine + Triacylglycerol (18:1(9Z)/16:1(9Z)/18:1(9Z))  (cytosol)
   Genes: g815_t1

283. Phospholipid: diacylglycerol acyltransferase (18:1(9Z)/16:1(9Z)/18:1(9Z))
   1,2-Diacyl-sn-glycerol(18:1(9Z)/16:1(9Z)) + Phosphatidylethanolamine(18:2(9Z,12Z)/18:1(9Z)) => 1-18:2(9Z,12Z)-2-lysophosphatidylethanolamine + Triacylglycerol (18:1(9Z)/16:1(9Z)/18:1(9Z))  (cytosol)
   Genes: g815_t1

284. Phospholipid: diacylglycerol acyltransferase (18:1(9Z)/16:0/16:0)
   1,2-Diacyl-sn-glycerol(18:1(9Z)/16:0) + Phosphatidylcholine(14:0/16:0) => 1-14:0-2-lysophosphatidylcholine + Triacylglycerol (18:1(9Z)/16:0/16:0)  (cytosol)
   Genes: g815_t1

285. Phospholipid: diacylglycerol acyltransferase (18:1(9Z)/16:0/16:0)
   1,2-Diacyl-sn-glycerol(18:1(9Z)/16:0) + Phosphatidylcholine(16:0/16:0) => 1-16:0-2-lysophosphatidylcholine + Triacylglycerol (18:1(9Z)/16:0/16:0)  (cytosol)
   Genes: g815_t1

286. Phospholipid: diacylglycerol acyltransferase (18:1(9Z)/16:0/16:0)
   1,2-Diacyl-sn-glycerol(18:1(9Z)/16:0) + Phosphatidylcholine(18:0/16:0) => 1-18:0-2-lysophosphatidylcholine + Triacylglycerol (18:1(9Z)/16:0/16:0)  (cytosol)
   Genes: g815_t1

287. Phospholipid: diacylglycerol acyltransferase (18:1(9Z)/16:0/16:0)
   1,2-Diacyl-sn-glycerol(18:1(9Z)/16:0) + Phosphatidylcholine(18:1(9Z)/16:0) => 1-18:1(9Z)-2-lysophosphatidylcholine + Triacylglycerol (18:1(9Z)/16:0/16:0)  (cytosol)
   Genes: g815_t1

288. Phospholipid: diacylglycerol acyltransferase (18:1(9Z)/16:0/16:0)
   1,2-Diacyl-sn-glycerol(18:1(9Z)/16:0) + Phosphatidylcholine(22:6(4Z,7Z,10Z,13Z,16Z,19Z)/16:0) => 1-22:6(4Z,7Z,10Z,13Z,16Z,19Z)-2-lysophosphatidylcholine + Triacylglycerol (18:1(9Z)/16:0/16:0)  (cytosol)
   Genes: g815_t1

289. Phospholipid: diacylglycerol acyltransferase (16:0/14:0/16:0)
   1,2-Diacyl-sn-glycerol(16:0/14:0) + Phosphatidylcholine(16:1(9Z)/16:0) => 1-16:1(9Z)-2-lysophosphatidylcholine + Triacylglycerol (16:0/14:0/16:0)  (cytosol)
   Genes: g815_t1

290. Phospholipid: diacylglycerol acyltransferase (18:2(9Z,12Z)/20:5(5Z,8Z,11Z,14Z,17Z)/20:4(5Z,8Z,11Z,14Z))
   1,2-Diacyl-sn-glycerol(18:2(9Z,12Z)/20:5(5Z,8Z,11Z,14Z,17Z)) + Phosphatidylcholine(20:5(5Z,8Z,11Z,14Z,17Z)/20:4(5Z,8Z,11Z,14Z)) => 1-20:5(5Z,8Z,11Z,14Z,17Z)-2-lysophosphatidylcholine + Triacylglycerol (18:2(9Z,12Z)/20:5(5Z,8Z,11Z,14Z,17Z)/20:4(5Z,8Z,11Z,14Z))  (cytosol)
   Genes: g815_t1

291. Phospholipid: diacylglycerol acyltransferase (16:1(9Z)/14:0/18:2(9Z,12Z))
   1,2-Diacyl-sn-glycerol(16:1(9Z)/14:0) + Phosphatidylcholine(16:1(9Z)/18:2(9Z,12Z)) => 1-16:1(9Z)-2-lysophosphatidylcholine + Triacylglycerol (16:1(9Z)/14:0/18:2(9Z,12Z))  (cytosol)
   Genes: g815_t1

292. Phospholipid: diacylglycerol acyltransferase (16:1(9Z)/14:0/18:2(9Z,12Z))
   1,2-Diacyl-sn-glycerol(16:1(9Z)/14:0) + Phosphatidylcholine(18:2(9Z,12Z)/18:2(9Z,12Z)) => 1-18:2(9Z,12Z)-2-lysophosphatidylcholine + Triacylglycerol (16:1(9Z)/14:0/18:2(9Z,12Z))  (cytosol)
   Genes: g815_t1

293. Phospholipid: diacylglycerol acyltransferase (16:1(9Z)/14:0/18:2(9Z,12Z))
   1,2-Diacyl-sn-glycerol(16:1(9Z)/14:0) + Phosphatidylcholine(20:5(5Z,8Z,11Z,14Z,17Z)/18:2(9Z,12Z)) => 1-20:5(5Z,8Z,11Z,14Z,17Z)-2-lysophosphatidylcholine + Triacylglycerol (16:1(9Z)/14:0/18:2(9Z,12Z))  (cytosol)
   Genes: g815_t1

294. Phospholipid: diacylglycerol acyltransferase (18:2(9Z,12Z)/20:5(5Z,8Z,11Z,14Z,17Z)/18:2(9Z,12Z))
   1,2-Diacyl-sn-glycerol(18:2(9Z,12Z)/20:5(5Z,8Z,11Z,14Z,17Z)) + Phosphatidylcholine(16:1(9Z)/18:2(9Z,12Z)) => 1-16:1(9Z)-2-lysophosphatidylcholine + Triacylglycerol (18:2(9Z,12Z)/20:5(5Z,8Z,11Z,14Z,17Z)/18:2(9Z,12Z))  (cytosol)
   Genes: g815_t1

295. Phospholipid: diacylglycerol acyltransferase (18:2(9Z,12Z)/20:5(5Z,8Z,11Z,14Z,17Z)/18:2(9Z,12Z))
   1,2-Diacyl-sn-glycerol(18:2(9Z,12Z)/20:5(5Z,8Z,11Z,14Z,17Z)) + Phosphatidylcholine(18:2(9Z,12Z)/18:2(9Z,12Z)) => 1-18:2(9Z,12Z)-2-lysophosphatidylcholine + Triacylglycerol (18:2(9Z,12Z)/20:5(5Z,8Z,11Z,14Z,17Z)/18:2(9Z,12Z))  (cytosol)
   Genes: g815_t1

296. Phospholipid: diacylglycerol acyltransferase (18:2(9Z,12Z)/20:5(5Z,8Z,11Z,14Z,17Z)/18:2(9Z,12Z))
   1,2-Diacyl-sn-glycerol(18:2(9Z,12Z)/20:5(5Z,8Z,11Z,14Z,17Z)) + Phosphatidylcholine(20:5(5Z,8Z,11Z,14Z,17Z)/18:2(9Z,12Z)) => 1-20:5(5Z,8Z,11Z,14Z,17Z)-2-lysophosphatidylcholine + Triacylglycerol (18:2(9Z,12Z)/20:5(5Z,8Z,11Z,14Z,17Z)/18:2(9Z,12Z))  (cytosol)
   Genes: g815_t1

297. Phospholipid: diacylglycerol acyltransferase (16:0/16:0/18:2(9Z,12Z))
   1,2-Diacyl-sn-glycerol (dihexadecanoyl, n-C16:0) + Phosphatidylethanolamine(18:0/18:2(9Z,12Z)) => 1-Acyl-sn-glycero-3-phosphoethanolamine (18:0) + Triacylglycerol (16:0/16:0/18:2(9Z,12Z))  (cytosol)
   Genes: g815_t1

298. Phospholipid: diacylglycerol acyltransferase (16:0/16:0/18:2(9Z,12Z))
   1,2-Diacyl-sn-glycerol (dihexadecanoyl, n-C16:0) + Phosphatidylethanolamine(20:5(5Z,8Z,11Z,14Z,17Z)/18:2(9Z,12Z)) => 1-20:5(5Z,8Z,11Z,14Z,17Z)-2-lysophosphatidylethanolamine + Triacylglycerol (16:0/16:0/18:2(9Z,12Z))  (cytosol)
   Genes: g815_t1

299. Phospholipid: diacylglycerol acyltransferase (18:2(9Z,12Z)/20:5(5Z,8Z,11Z,14Z,17Z)/20:4(5Z,8Z,11Z,14Z))
   1,2-Diacyl-sn-glycerol(18:2(9Z,12Z)/20:5(5Z,8Z,11Z,14Z,17Z)) + Phosphatidylcholine(16:1(9Z)/20:4(5Z,8Z,11Z,14Z)) => 1-16:1(9Z)-2-lysophosphatidylcholine + Triacylglycerol (18:2(9Z,12Z)/20:5(5Z,8Z,11Z,14Z,17Z)/20:4(5Z,8Z,11Z,14Z))  (cytosol)
   Genes: g815_t1

300. Phospholipid: diacylglycerol acyltransferase (18:2(9Z,12Z)/20:5(5Z,8Z,11Z,14Z,17Z)/18:3(6Z,9Z,12Z))
   1,2-Diacyl-sn-glycerol(18:2(9Z,12Z)/20:5(5Z,8Z,11Z,14Z,17Z)) + Phosphatidylcholine(16:1(9Z)/18:3(6Z,9Z,12Z)) => 1-16:1(9Z)-2-lysophosphatidylcholine + Triacylglycerol (18:2(9Z,12Z)/20:5(5Z,8Z,11Z,14Z,17Z)/18:3(6Z,9Z,12Z))  (cytosol)
   Genes: g815_t1

301. Phospholipid: diacylglycerol acyltransferase (18:2(9Z,12Z)/20:5(5Z,8Z,11Z,14Z,17Z)/18:3(6Z,9Z,12Z))
   1,2-Diacyl-sn-glycerol(18:2(9Z,12Z)/20:5(5Z,8Z,11Z,14Z,17Z)) + Phosphatidylcholine(20:5(5Z,8Z,11Z,14Z,17Z)/18:3(6Z,9Z,12Z)) => 1-20:5(5Z,8Z,11Z,14Z,17Z)-2-lysophosphatidylcholine + Triacylglycerol (18:2(9Z,12Z)/20:5(5Z,8Z,11Z,14Z,17Z)/18:3(6Z,9Z,12Z))  (cytosol)
   Genes: g815_t1

302. Phospholipid: diacylglycerol acyltransferase (16:0/16:1(9Z)/18:3(6Z,9Z,12Z))
   1,2-Diacyl-sn-glycerol(16:0/16:1(9Z)) + Phosphatidylcholine(16:1(9Z)/18:3(6Z,9Z,12Z)) => 1-16:1(9Z)-2-lysophosphatidylcholine + Triacylglycerol (16:0/16:1(9Z)/18:3(6Z,9Z,12Z))  (cytosol)
   Genes: g815_t1

303. Phospholipid: diacylglycerol acyltransferase (16:0/14:0/16:0)
   1,2-Diacyl-sn-glycerol(16:0/14:0) + Phosphatidylcholine(20:5(5Z,8Z,11Z,14Z,17Z)/16:0) => 1-20:5(5Z,8Z,11Z,14Z,17Z)-2-lysophosphatidylcholine + Triacylglycerol (16:0/14:0/16:0)  (cytosol)
   Genes: g815_t1

304. Phospholipid: diacylglycerol acyltransferase (16:0/16:1(9Z)/18:3(6Z,9Z,12Z))
   1,2-Diacyl-sn-glycerol(16:0/16:1(9Z)) + Phosphatidylcholine(20:5(5Z,8Z,11Z,14Z,17Z)/18:3(6Z,9Z,12Z)) => 1-20:5(5Z,8Z,11Z,14Z,17Z)-2-lysophosphatidylcholine + Triacylglycerol (16:0/16:1(9Z)/18:3(6Z,9Z,12Z))  (cytosol)
   Genes: g815_t1

305. Phospholipid: diacylglycerol acyltransferase (14:0/14:0/16:1(9Z))
   1,2-Diacyl-sn-glycerol (ditetradecanoyl, n-C14:0) + Phosphatidylcholine(16:1(9Z)/16:1(9Z)) => 1-16:1(9Z)-2-lysophosphatidylcholine + Triacylglycerol (14:0/14:0/16:1(9Z))  (cytosol)
   Genes: g815_t1

306. Phospholipid: diacylglycerol acyltransferase (14:0/14:0/16:1(9Z))
   1,2-Diacyl-sn-glycerol (ditetradecanoyl, n-C14:0) + Phosphatidylcholine(20:5(5Z,8Z,11Z,14Z,17Z)/16:1(9Z)) => 1-20:5(5Z,8Z,11Z,14Z,17Z)-2-lysophosphatidylcholine + Triacylglycerol (14:0/14:0/16:1(9Z))  (cytosol)
   Genes: g815_t1

307. Phospholipid: diacylglycerol acyltransferase (18:2(9Z,12Z)/16:0/16:1(9Z))
   1,2-Diacyl-sn-glycerol(18:2(9Z,12Z)/16:0) + Phosphatidylcholine(16:1(9Z)/16:1(9Z)) => 1-16:1(9Z)-2-lysophosphatidylcholine + Triacylglycerol (18:2(9Z,12Z)/16:0/16:1(9Z))  (cytosol)
   Genes: g815_t1

308. Phospholipid: diacylglycerol acyltransferase (18:2(9Z,12Z)/16:0/16:1(9Z))
   1,2-Diacyl-sn-glycerol(18:2(9Z,12Z)/16:0) + Phosphatidylcholine(20:5(5Z,8Z,11Z,14Z,17Z)/16:1(9Z)) => 1-20:5(5Z,8Z,11Z,14Z,17Z)-2-lysophosphatidylcholine + Triacylglycerol (18:2(9Z,12Z)/16:0/16:1(9Z))  (cytosol)
   Genes: g815_t1

309. Phospholipid: diacylglycerol acyltransferase (18:1(9Z)/20:5(5Z,8Z,11Z,14Z,17Z)/22:6(4Z,7Z,10Z,13Z,16Z,19Z))
   1,2-Diacyl-sn-glycerol(18:1(9Z)/20:5(5Z,8Z,11Z,14Z,17Z)) + Phosphatidylcholine(14:0/22:6(4Z,7Z,10Z,13Z,16Z,19Z)) => 1-14:0-2-lysophosphatidylcholine + Triacylglycerol (18:1(9Z)/20:5(5Z,8Z,11Z,14Z,17Z)/22:6(4Z,7Z,10Z,13Z,16Z,19Z))  (cytosol)
   Genes: g815_t1

310. Phospholipid: diacylglycerol acyltransferase (18:1(9Z)/20:5(5Z,8Z,11Z,14Z,17Z)/22:6(4Z,7Z,10Z,13Z,16Z,19Z))
   1,2-Diacyl-sn-glycerol(18:1(9Z)/20:5(5Z,8Z,11Z,14Z,17Z)) + Phosphatidylcholine(16:0/22:6(4Z,7Z,10Z,13Z,16Z,19Z)) => 1-16:0-2-lysophosphatidylcholine + Triacylglycerol (18:1(9Z)/20:5(5Z,8Z,11Z,14Z,17Z)/22:6(4Z,7Z,10Z,13Z,16Z,19Z))  (cytosol)
   Genes: g815_t1

311. Phospholipid: diacylglycerol acyltransferase (18:1(9Z)/20:5(5Z,8Z,11Z,14Z,17Z)/22:6(4Z,7Z,10Z,13Z,16Z,19Z))
   1,2-Diacyl-sn-glycerol(18:1(9Z)/20:5(5Z,8Z,11Z,14Z,17Z)) + Phosphatidylcholine(18:0/22:6(4Z,7Z,10Z,13Z,16Z,19Z)) => 1-18:0-2-lysophosphatidylcholine + Triacylglycerol (18:1(9Z)/20:5(5Z,8Z,11Z,14Z,17Z)/22:6(4Z,7Z,10Z,13Z,16Z,19Z))  (cytosol)
   Genes: g815_t1

312. Phospholipid: diacylglycerol acyltransferase (18:1(9Z)/20:5(5Z,8Z,11Z,14Z,17Z)/22:6(4Z,7Z,10Z,13Z,16Z,19Z))
   1,2-Diacyl-sn-glycerol(18:1(9Z)/20:5(5Z,8Z,11Z,14Z,17Z)) + Phosphatidylcholine(18:1(9Z)/22:6(4Z,7Z,10Z,13Z,16Z,19Z)) => 1-18:1(9Z)-2-lysophosphatidylcholine + Triacylglycerol (18:1(9Z)/20:5(5Z,8Z,11Z,14Z,17Z)/22:6(4Z,7Z,10Z,13Z,16Z,19Z))  (cytosol)
   Genes: g815_t1

313. Phospholipid: diacylglycerol acyltransferase (18:1(9Z)/20:5(5Z,8Z,11Z,14Z,17Z)/22:6(4Z,7Z,10Z,13Z,16Z,19Z))
   1,2-Diacyl-sn-glycerol(18:1(9Z)/20:5(5Z,8Z,11Z,14Z,17Z)) + Phosphatidylcholine(22:6(4Z,7Z,10Z,13Z,16Z,19Z)/22:6(4Z,7Z,10Z,13Z,16Z,19Z)) => 1-22:6(4Z,7Z,10Z,13Z,16Z,19Z)-2-lysophosphatidylcholine + Triacylglycerol (18:1(9Z)/20:5(5Z,8Z,11Z,14Z,17Z)/22:6(4Z,7Z,10Z,13Z,16Z,19Z))  (cytosol)
   Genes: g815_t1

314. Phospholipid: diacylglycerol acyltransferase (14:0/20:5(5Z,8Z,11Z,14Z,17Z)/22:6(4Z,7Z,10Z,13Z,16Z,19Z))
   1,2-Diacyl-sn-glycerol(14:0/20:5(5Z,8Z,11Z,14Z,17Z)) + Phosphatidylcholine(16:1(9Z)/22:6(4Z,7Z,10Z,13Z,16Z,19Z)) => 1-16:1(9Z)-2-lysophosphatidylcholine + Triacylglycerol (14:0/20:5(5Z,8Z,11Z,14Z,17Z)/22:6(4Z,7Z,10Z,13Z,16Z,19Z))  (cytosol)
   Genes: g815_t1

315. Phospholipid: diacylglycerol acyltransferase (18:1(9Z)/20:5(5Z,8Z,11Z,14Z,17Z)/22:6(4Z,7Z,10Z,13Z,16Z,19Z))
   1,2-Diacyl-sn-glycerol(18:1(9Z)/20:5(5Z,8Z,11Z,14Z,17Z)) + Phosphatidylethanolamine(14:0/22:6(4Z,7Z,10Z,13Z,16Z,19Z)) => 1-Acyl-sn-glycero-3-phosphoethanolamine (n-C14:0) + Triacylglycerol (18:1(9Z)/20:5(5Z,8Z,11Z,14Z,17Z)/22:6(4Z,7Z,10Z,13Z,16Z,19Z))  (cytosol)
   Genes: g815_t1

316. Phospholipid: diacylglycerol acyltransferase (14:0/20:5(5Z,8Z,11Z,14Z,17Z)/22:6(4Z,7Z,10Z,13Z,16Z,19Z))
   1,2-Diacyl-sn-glycerol(14:0/20:5(5Z,8Z,11Z,14Z,17Z)) + Phosphatidylcholine(20:5(5Z,8Z,11Z,14Z,17Z)/22:6(4Z,7Z,10Z,13Z,16Z,19Z)) => 1-20:5(5Z,8Z,11Z,14Z,17Z)-2-lysophosphatidylcholine + Triacylglycerol (14:0/20:5(5Z,8Z,11Z,14Z,17Z)/22:6(4Z,7Z,10Z,13Z,16Z,19Z))  (cytosol)
   Genes: g815_t1

317. Phospholipid: diacylglycerol acyltransferase (18:1(9Z)/20:5(5Z,8Z,11Z,14Z,17Z)/22:6(4Z,7Z,10Z,13Z,16Z,19Z))
   1,2-Diacyl-sn-glycerol(18:1(9Z)/20:5(5Z,8Z,11Z,14Z,17Z)) + Phosphatidylethanolamine(16:0/22:6(4Z,7Z,10Z,13Z,16Z,19Z)) => 1-Acyl-sn-glycero-3-phosphoethanolamine (n-C16:0) + Triacylglycerol (18:1(9Z)/20:5(5Z,8Z,11Z,14Z,17Z)/22:6(4Z,7Z,10Z,13Z,16Z,19Z))  (cytosol)
   Genes: g815_t1

318. Phospholipid: diacylglycerol acyltransferase (18:1(9Z)/20:5(5Z,8Z,11Z,14Z,17Z)/22:6(4Z,7Z,10Z,13Z,16Z,19Z))
   1,2-Diacyl-sn-glycerol(18:1(9Z)/20:5(5Z,8Z,11Z,14Z,17Z)) + Phosphatidylethanolamine(16:1(9Z)/22:6(4Z,7Z,10Z,13Z,16Z,19Z)) => 1-Acyl-sn-glycero-3-phosphoethanolamine (n-C16:1) + Triacylglycerol (18:1(9Z)/20:5(5Z,8Z,11Z,14Z,17Z)/22:6(4Z,7Z,10Z,13Z,16Z,19Z))  (cytosol)
   Genes: g815_t1

319. Phospholipid: diacylglycerol acyltransferase (18:1(9Z)/20:5(5Z,8Z,11Z,14Z,17Z)/22:6(4Z,7Z,10Z,13Z,16Z,19Z))
   1,2-Diacyl-sn-glycerol(18:1(9Z)/20:5(5Z,8Z,11Z,14Z,17Z)) + Phosphatidylethanolamine(18:1(9Z)/22:6(4Z,7Z,10Z,13Z,16Z,19Z)) => 1-Acyl-sn-glycero-3-phosphoethanolamine (n-C18:1) + Triacylglycerol (18:1(9Z)/20:5(5Z,8Z,11Z,14Z,17Z)/22:6(4Z,7Z,10Z,13Z,16Z,19Z))  (cytosol)
   Genes: g815_t1

320. Phospholipid: diacylglycerol acyltransferase (18:1(9Z)/20:5(5Z,8Z,11Z,14Z,17Z)/22:6(4Z,7Z,10Z,13Z,16Z,19Z))
   1,2-Diacyl-sn-glycerol(18:1(9Z)/20:5(5Z,8Z,11Z,14Z,17Z)) + Phosphatidylethanolamine(22:6(4Z,7Z,10Z,13Z,16Z,19Z)/22:6(4Z,7Z,10Z,13Z,16Z,19Z)) => 1-22:6(4Z,7Z,10Z,13Z,16Z,19Z)-2-lysophosphatidylethanolamine + Triacylglycerol (18:1(9Z)/20:5(5Z,8Z,11Z,14Z,17Z)/22:6(4Z,7Z,10Z,13Z,16Z,19Z))  (cytosol)
   Genes: g815_t1

321. Phospholipid: diacylglycerol acyltransferase (18:1(9Z)/20:5(5Z,8Z,11Z,14Z,17Z)/22:6(4Z,7Z,10Z,13Z,16Z,19Z))
   1,2-Diacyl-sn-glycerol(18:1(9Z)/20:5(5Z,8Z,11Z,14Z,17Z)) + Phosphatidylethanolamine(18:2(9Z,12Z)/22:6(4Z,7Z,10Z,13Z,16Z,19Z)) => 1-18:2(9Z,12Z)-2-lysophosphatidylethanolamine + Triacylglycerol (18:1(9Z)/20:5(5Z,8Z,11Z,14Z,17Z)/22:6(4Z,7Z,10Z,13Z,16Z,19Z))  (cytosol)
   Genes: g815_t1

322. Phospholipid: diacylglycerol acyltransferase (16:1(9Z)/16:0/18:2(9Z,12Z))
   1,2-Diacyl-sn-glycerol(16:1(9Z)/16:0) + Phosphatidylcholine(14:0/18:2(9Z,12Z)) => 1-14:0-2-lysophosphatidylcholine + Triacylglycerol (16:1(9Z)/16:0/18:2(9Z,12Z))  (cytosol)
   Genes: g815_t1

323. Phospholipid: diacylglycerol acyltransferase (16:1(9Z)/16:0/18:2(9Z,12Z))
   1,2-Diacyl-sn-glycerol(16:1(9Z)/16:0) + Phosphatidylcholine(16:0/18:2(9Z,12Z)) => 1-16:0-2-lysophosphatidylcholine + Triacylglycerol (16:1(9Z)/16:0/18:2(9Z,12Z))  (cytosol)
   Genes: g815_t1

324. Phospholipid: diacylglycerol acyltransferase (16:1(9Z)/16:0/18:2(9Z,12Z))
   1,2-Diacyl-sn-glycerol(16:1(9Z)/16:0) + Phosphatidylcholine(18:0/18:2(9Z,12Z)) => 1-18:0-2-lysophosphatidylcholine + Triacylglycerol (16:1(9Z)/16:0/18:2(9Z,12Z))  (cytosol)
   Genes: g815_t1

325. Phospholipid: diacylglycerol acyltransferase (16:1(9Z)/16:0/18:2(9Z,12Z))
   1,2-Diacyl-sn-glycerol(16:1(9Z)/16:0) + Phosphatidylcholine(18:1(9Z)/18:2(9Z,12Z)) => 1-18:1(9Z)-2-lysophosphatidylcholine + Triacylglycerol (16:1(9Z)/16:0/18:2(9Z,12Z))  (cytosol)
   Genes: g815_t1

326. Phospholipid: diacylglycerol acyltransferase (16:1(9Z)/16:0/18:2(9Z,12Z))
   1,2-Diacyl-sn-glycerol(16:1(9Z)/16:0) + Phosphatidylcholine(22:6(4Z,7Z,10Z,13Z,16Z,19Z)/18:2(9Z,12Z)) => 1-22:6(4Z,7Z,10Z,13Z,16Z,19Z)-2-lysophosphatidylcholine + Triacylglycerol (16:1(9Z)/16:0/18:2(9Z,12Z))  (cytosol)
   Genes: g815_t1

327. Phospholipid: diacylglycerol acyltransferase (16:1(9Z)/16:0/18:2(9Z,12Z))
   1,2-Diacyl-sn-glycerol(16:1(9Z)/16:0) + Phosphatidylethanolamine(14:0/18:2(9Z,12Z)) => 1-Acyl-sn-glycero-3-phosphoethanolamine (n-C14:0) + Triacylglycerol (16:1(9Z)/16:0/18:2(9Z,12Z))  (cytosol)
   Genes: g815_t1

328. Phospholipid: diacylglycerol acyltransferase (16:1(9Z)/16:0/18:2(9Z,12Z))
   1,2-Diacyl-sn-glycerol(16:1(9Z)/16:0) + Phosphatidylethanolamine(16:0/18:2(9Z,12Z)) => 1-Acyl-sn-glycero-3-phosphoethanolamine (n-C16:0) + Triacylglycerol (16:1(9Z)/16:0/18:2(9Z,12Z))  (cytosol)
   Genes: g815_t1

329. Phospholipid: diacylglycerol acyltransferase (14:0/20:5(5Z,8Z,11Z,14Z,17Z)/18:2(9Z,12Z))
   1,2-Diacyl-sn-glycerol(14:0/20:5(5Z,8Z,11Z,14Z,17Z)) + Phosphatidylcholine(16:1(9Z)/18:2(9Z,12Z)) => 1-16:1(9Z)-2-lysophosphatidylcholine + Triacylglycerol (14:0/20:5(5Z,8Z,11Z,14Z,17Z)/18:2(9Z,12Z))  (cytosol)
   Genes: g815_t1

330. Phospholipid: diacylglycerol acyltransferase (14:0/20:5(5Z,8Z,11Z,14Z,17Z)/18:2(9Z,12Z))
   1,2-Diacyl-sn-glycerol(14:0/20:5(5Z,8Z,11Z,14Z,17Z)) + Phosphatidylcholine(18:2(9Z,12Z)/18:2(9Z,12Z)) => 1-18:2(9Z,12Z)-2-lysophosphatidylcholine + Triacylglycerol (14:0/20:5(5Z,8Z,11Z,14Z,17Z)/18:2(9Z,12Z))  (cytosol)
   Genes: g815_t1

331. Phospholipid: diacylglycerol acyltransferase (14:0/20:5(5Z,8Z,11Z,14Z,17Z)/18:2(9Z,12Z))
   1,2-Diacyl-sn-glycerol(14:0/20:5(5Z,8Z,11Z,14Z,17Z)) + Phosphatidylcholine(20:5(5Z,8Z,11Z,14Z,17Z)/18:2(9Z,12Z)) => 1-20:5(5Z,8Z,11Z,14Z,17Z)-2-lysophosphatidylcholine + Triacylglycerol (14:0/20:5(5Z,8Z,11Z,14Z,17Z)/18:2(9Z,12Z))  (cytosol)
   Genes: g815_t1

332. Phospholipid: diacylglycerol acyltransferase (16:1(9Z)/16:0/18:2(9Z,12Z))
   1,2-Diacyl-sn-glycerol(16:1(9Z)/16:0) + Phosphatidylethanolamine(16:1(9Z)/18:2(9Z,12Z)) => 1-Acyl-sn-glycero-3-phosphoethanolamine (n-C16:1) + Triacylglycerol (16:1(9Z)/16:0/18:2(9Z,12Z))  (cytosol)
   Genes: g815_t1

333. Phospholipid: diacylglycerol acyltransferase (16:1(9Z)/16:0/18:2(9Z,12Z))
   1,2-Diacyl-sn-glycerol(16:1(9Z)/16:0) + Phosphatidylethanolamine(18:2(9Z,12Z)/18:2(9Z,12Z)) => 1-18:2(9Z,12Z)-2-lysophosphatidylethanolamine + Triacylglycerol (16:1(9Z)/16:0/18:2(9Z,12Z))  (cytosol)
   Genes: g815_t1

334. Phospholipid: diacylglycerol acyltransferase (16:1(9Z)/16:0/18:2(9Z,12Z))
   1,2-Diacyl-sn-glycerol(16:1(9Z)/16:0) + Phosphatidylethanolamine(18:1(9Z)/18:2(9Z,12Z)) => 1-Acyl-sn-glycero-3-phosphoethanolamine (n-C18:1) + Triacylglycerol (16:1(9Z)/16:0/18:2(9Z,12Z))  (cytosol)
   Genes: g815_t1

335. Phospholipid: diacylglycerol acyltransferase (16:1(9Z)/16:0/18:2(9Z,12Z))
   1,2-Diacyl-sn-glycerol(16:1(9Z)/16:0) + Phosphatidylethanolamine(22:6(4Z,7Z,10Z,13Z,16Z,19Z)/18:2(9Z,12Z)) => 1-22:6(4Z,7Z,10Z,13Z,16Z,19Z)-2-lysophosphatidylethanolamine + Triacylglycerol (16:1(9Z)/16:0/18:2(9Z,12Z))  (cytosol)
   Genes: g815_t1

336. Phospholipid: diacylglycerol acyltransferase (14:0/20:5(5Z,8Z,11Z,14Z,17Z)/20:4(5Z,8Z,11Z,14Z))
   1,2-Diacyl-sn-glycerol(14:0/20:5(5Z,8Z,11Z,14Z,17Z)) + Phosphatidylcholine(16:1(9Z)/20:4(5Z,8Z,11Z,14Z)) => 1-16:1(9Z)-2-lysophosphatidylcholine + Triacylglycerol (14:0/20:5(5Z,8Z,11Z,14Z,17Z)/20:4(5Z,8Z,11Z,14Z))  (cytosol)
   Genes: g815_t1

337. Phospholipid: diacylglycerol acyltransferase (14:0/20:5(5Z,8Z,11Z,14Z,17Z)/20:4(5Z,8Z,11Z,14Z))
   1,2-Diacyl-sn-glycerol(14:0/20:5(5Z,8Z,11Z,14Z,17Z)) + Phosphatidylcholine(20:5(5Z,8Z,11Z,14Z,17Z)/20:4(5Z,8Z,11Z,14Z)) => 1-20:5(5Z,8Z,11Z,14Z,17Z)-2-lysophosphatidylcholine + Triacylglycerol (14:0/20:5(5Z,8Z,11Z,14Z,17Z)/20:4(5Z,8Z,11Z,14Z))  (cytosol)
   Genes: g815_t1

338. Phospholipid: diacylglycerol acyltransferase (18:1(9Z)/16:0/16:1(9Z))
   1,2-Diacyl-sn-glycerol(18:1(9Z)/16:0) + Phosphatidylcholine(14:0/16:1(9Z)) => 1-14:0-2-lysophosphatidylcholine + Triacylglycerol (18:1(9Z)/16:0/16:1(9Z))  (cytosol)
   Genes: g815_t1

339. Phospholipid: diacylglycerol acyltransferase (18:1(9Z)/16:0/16:1(9Z))
   1,2-Diacyl-sn-glycerol(18:1(9Z)/16:0) + Phosphatidylcholine(16:0/16:1(9Z)) => 1-16:0-2-lysophosphatidylcholine + Triacylglycerol (18:1(9Z)/16:0/16:1(9Z))  (cytosol)
   Genes: g815_t1

340. Phospholipid: diacylglycerol acyltransferase (18:1(9Z)/16:0/16:1(9Z))
   1,2-Diacyl-sn-glycerol(18:1(9Z)/16:0) + Phosphatidylcholine(18:0/16:1(9Z)) => 1-18:0-2-lysophosphatidylcholine + Triacylglycerol (18:1(9Z)/16:0/16:1(9Z))  (cytosol)
   Genes: g815_t1

341. Phospholipid: diacylglycerol acyltransferase (18:1(9Z)/16:0/16:1(9Z))
   1,2-Diacyl-sn-glycerol(18:1(9Z)/16:0) + Phosphatidylcholine(18:1(9Z)/16:1(9Z)) => 1-18:1(9Z)-2-lysophosphatidylcholine + Triacylglycerol (18:1(9Z)/16:0/16:1(9Z))  (cytosol)
   Genes: g815_t1

Subsystem: Triacylglycerol biosynthesis